EMBL GEMs Rhodococcus jostii RHA1: genome-scale metabolic model of Rhodococcus jostii RHA1
Built automatically with CarveMe from the RefSeq genome (Machado et al. 2018, PMID 30192979).

The model has 1830 reactions, 1259 metabolites and 1277 genes. Metabolites by compartment: cytosol 914, extracellular space 174, periplasm 171.
The model file names no subsystems; reactions are grouped by the subsystem or pathway that their identifiers have in BiGG, VMH, KEGG or MetaCyc, so a group may be only a fragment of its pathway.

Subsystems (reactions, genes):
- Exchange and demand reactions: 176, 0
- Transport, Inner Membrane: 154, 102
- Cofactor and Prosthetic Group Biosynthesis: 134, 130
- Alternate Carbon Metabolism: 106, 131
- Transport: 106, 115
- Cell Envelope Biosynthesis: 100, 55
- Glycerophospholipid metabolism: 97, 24
- Nucleotide Salvage Pathway: 90, 79
- Transport, Outer Membrane Porin: 53, 1
- Membrane Lipid Metabolism: 50, 37
- Transport, extracellular: 43, 39
- Arginine and proline metabolism: 40, 47
- Inorganic Ion Transport and Metabolism: 29, 24
- Oxidative Phosphorylation: 26, 49
- Aromatic Compounds Degradation, Toluene Pathway: 25, 12
- Purine and Pyrimidine Biosynthesis: 22, 29
- Reactions with no subsystem: 22, 18
- Glycolysis / Gluconeogenesis: 21, 36
- PHAs Metabolism: 20, 3
- Valine, leucine, and isoleucine metabolism: 20, 24
- Methionine Metabolism: 19, 19
- Tyrosine, Tryptophan, and Phenylalanine Metabolism: 19, 27
- Transport, Outer Membrane: 18, 1
- Murein Recycling: 16, 15
- Citric Acid Cycle: 16, 26
- Pyruvate metabolism: 15, 28
- Histidine metabolism: 15, 20
- Folate Metabolism: 15, 18
- Carbohydrates and related molecules: 14, 9
- Threonine and Lysine Metabolism: 14, 23
- Fatty Acid Metabolism: 13, 8
- Aromatic Compounds Degradation, B Ketoadipate pathway: 12, 17
- Aromatic Compound degradation: 11, 11
- Membrane Metabolism: 11, 2
- Glycine and Serine Metabolism: 11, 19
- Pentose phosphate pathway: 11, 20
- Nitrogen metabolism: 10, 10
- Cysteine Metabolism: 9, 18
- Alanine and Aspartate Metabolism: 9, 15
- Redox Metabolism: 9, 12
- Phosphate and sulfur: 8, 2
- Anaplerotic Reactions: 8, 10
- Murein Biosynthesis: 8, 5
- 4 hydroxyphenylacetate catabolism: 7, 7
- Tyrosine metabolism: 7, 8
- Vitamins and Cofactor Biosynthesis: 7, 5
- Glutamate metabolism: 7, 21
- Amino acids and related molecules: 6, 4
- Lysine metabolism: 6, 11
- Fatty acid activation: 6, 8
- Butanoate metabolism: 5, 6
- Lipids: 5, 6
- Sulfur metabolism: 5, 4
- Putative Transporters: 5, 1
- TCA cycle: 4, 8
- Methylglyoxal Metabolism: 4, 9
- Other Amino Acid Metabolism: 4, 9
- Polyprenyl Metabolism: 4, 1
- Valine, leucine and isoleucine degradation: 4, 4
- Glyoxylate Metabolism: 4, 7
- Central Metabolism: 4, 6
- Fatty Acid Degradation: 3, 11
- Propanoate metabolism: 3, 11
- Amino Acid Metabolism: 3, 6
- Starch and sucrose metabolism: 3, 3
- Pyrimidine metabolism: 3, 2
- Membrane bioenergetics: 3, 3
- Photosynthesis: 3, 4
- Galactose metabolism: 3, 1
- Glyoxylate and dicarboxylate metabolism: 3, 6
- Glycine, serine, alanine, and threonine metabolism: 3, 2
- Fructose and mannose metabolism: 3, 3
- Phenylalanine metabolism: 3, 6
- Aromatic Acid Breakdown: 2, 4
- Nucleotide Metabolism: 2, 2
- Purine synthesis: 2, 1
- Glycerolipid metabolism: 2, 4
- Purine metabolism: 2, 2
- Glycine, serine and threonine metabolism: 2, 5
- Alternate Carbon and Nitrogen source, Amines and Polyamines Metabolism: 2, 5
- Transport, ABC system: 2, 8
- Folate biosynthesis: 2, 1
- Riboflavin metabolism: 2, 4
- Respiratory chain: 2, 3
- Glucan Metabolism: 2, 2
- Glutathione metabolism: 2, 2
- Energy Metabolism: 2, 1
- Channel-type facilitator: 2, 5
- Laminarine Metabolism: 2, 2
- Sugar Metabolism: 2, 2
- Biomass and maintenance functions: 2, 4
- Gluconeogenesis: 2, 5
- Respiration: 2, 2
- Cofactor Metabolism: 2, 2
- Xylan Metabolism: 2, 1
- Benzoate degradation: 1, 2
- Urea cycle and metabolism of amino groups: 1, 1
- Aminosugars metabolism: 1, 1
- Transport of unknown mechanism: 1, 0
- Thiamine metabolism: 1, 1
- IMP Biosynthesis: 1, 3
- Ubiquinone Biosynthesis: 1, 1
- Other function: 1, 1
- UTP/CTP de novo Synthesis: 1, 1
- Phenylacetyl-CoA pathway: 1, 3
- Methane metabolism: 1, 2
- Wood Ljungadhl Pathway: 1, 1
- One carbon pool by folate: 1, 2
- Citrate cycle (TCA cycle): 1, 1
- Inositol phosphate metabolism: 1, 1
- 1 2 Propanediol Catabolism: 1, 1
- Inositol Metabolism: 1, 2
- Nicotinate and nicotinamide metabolism: 1, 1
- Other: 1, 0
- NAD Metabolism: 1, 0
- Photorespiration/Glyoxylate Degredation: 1, 1
- CoA Biosynthesis: 1, 1
- Vitamin B6 metabolism: 1, 2
- Pyridoxine Metabolism: 1, 2
- Nucleotides: 1, 2
- Secondary transporters: 1, 0
- Oxidoreduction of electron transfer metabolites: 1, 1
- Cofactor and Prosthetic Group Metabolism: 1, 5
- Tryptophan metabolism: 1, 3
- UREA CYCLE: 1, 3
- Nucleotides and nucleic acids: 1, 4

Biomass reaction Biomass reaction: 0.000215957 10-Formyltetrahydrofolate + 0.497466 L-Alanine + 0.000215957 S-Adenosyl-L-methionine + 0.286451 L-Arginine + 0.233442 L-Asparagine + 0.233442 L-Aspartate + 52.4155 ATP + 0.00504062 Calcium + 0.00504062 Chloride + 0.000557809 Coenzyme A + 9.68419e-05 Co2+ + 0.129292 CTP + 0.000686609 Cu2+ + 0.0886878 L-Cysteine + 0.0253397 DATP + 0.0261638 DCTP + 0.0261638 DGTP + 0.0253397 DTTP + 0.000215957 Flavin adenine dinucleotide oxidized + 0.00650293 Fe2+ + 0.00756142 Fe3+ + 0.254849 L-Glutamine + 0.254849 L-Glutamate + 0.59329 Glycine + 0.208303 GTP + 47.0666 H2O + 0.0917461 L-Histidine + 0.281354 L-Isoleucine + 0.189029 Potassium + 0.436303 L-Leucine + 0.332324 L-Lysine + 0.148832 L-Methionine + 0.00840103 Magnesium + 0.000215957 5,10-Methylenetetrahydrofolate + 0.000669178 Mn2+ + 9.68419e-05 Menaquinol 8 + 0.00177318 Nicotinamide adenine dinucleotide + 0.000432883 Nicotinamide adenine dinucleotide phosphate + 0.179414 L-Phenylalanine + 0.214074 L-Proline + 0.000215957 Pyridoxal 5'-phosphate + 0.000215957 Riboflavin + 0.208977 L-Serine + 0.004201 Sulfate + 0.000215957 5,6,7,8-Tetrahydrofolate + 0.000215957 Thiamine diphosphate + 0.245675 L-Threonine + 0.0550478 L-Tryptophan + 0.133541 L-Tyrosine + 0.0968419 Undecaprenyl-diphospho-N-acetylmuramoyl-(N-acetylglucosamine)-L-ala-D-glu-meso-2,6-diaminopimeloyl-D-ala-D-ala + 0.139553 UTP + 0.409798 L-Valine + 0.000330231 Zinc => 52.2462 ADP + 52.2462 H+ + 52.242 Phosphate + 0.749462 Diphosphate